F1LQF2
Organism: Rattus norvegicus (translated from human by orthology)
Evidence: text mining, prediction, high-throughput screens or automatic expansion of pathway diagrams; not curated as such by hand
Identifier: F1LQF2

Text-mined or predicted regulation:
1. Tp53 (Cellular tumor antigen p53) activates (majority of sources) or inhibits F1LQF2 [ExTRI, GEREDB, PAZAR, DoRothEA confidence D; PMID 12857899, 1400626, 15501971, 1652755, 9839551]
2. Nfkb1 activates (majority of sources) or inhibits F1LQF2 [ENCODE-proximal, ExTRI, GEREDB; PMID 1423646, 1565643, 8428579]
3. A0A8I5ZMQ8 induces transcription of F1LQF2 [ExTRI, PAZAR, DoRothEA confidence D; PMID 18347100, 24634495]
4. A6HBN7 induces transcription of F1LQF2 [GEREDB; PMID 10401666, 9653173]
5. Pax8 (Paired box protein Pax-8) induces transcription of F1LQF2 [GEREDB; PMID 10401666, 9653173]
6. Spi1 induces transcription of F1LQF2 [ENCODE-proximal, ExTRI; PMID 22112519, 7814871]
7. Zxdc induces transcription of F1LQF2 [ExTRI; PMID 16600381, 19777325]
8. A0A0G2JXN7 induces transcription of F1LQF2 [ExTRI; PMID 23776173]
9. A0A8I6APH7 induces transcription of F1LQF2 [ExTRI; PMID 11952136]
10. A0A8I6AQ43 induces transcription of F1LQF2 [ExTRI; PMID 19777325]
11. A6HS99 induces transcription of F1LQF2 [ExTRI; PMID 1652755]
12. A6IIG2 induces transcription of F1LQF2 [ExTRI; PMID 7478537]
13. A6IIT2 induces transcription of F1LQF2 [ExTRI; PMID 12047746]
14. A6KCI3 induces transcription of F1LQF2 [ExTRI, RegNetwork, TRED, DoRothEA confidence D; PMID 12391222]
15. A6KIA1 induces transcription of F1LQF2 [ExTRI; PMID 16600381]
16. Cebpb (CCAAT/enhancer-binding protein beta) induces transcription of F1LQF2 [ExTRI; PMID 12184911]
17. Cux1 represses transcription of F1LQF2 [GEREDB; PMID 11084046]
18. Ezh2 induces transcription of F1LQF2 [ExTRI; PMID 22563434]
19. F7EYG9 induces transcription of F1LQF2 [ENCODE-proximal, ExTRI; PMID 17579067]
20. Fos (Protein c-Fos) induces transcription of F1LQF2 [ExTRI, PAZAR, DoRothEA confidence D; PMID 1652755]
21. Gata6 (Transcription factor GATA-6) induces transcription of F1LQF2 [ExTRI; PMID 16293227]
22. Gli2 represses transcription of F1LQF2 [TFactS, DoRothEA confidence D; PMID 14691458]
23. Irf2 induces transcription of F1LQF2 [ExTRI; PMID 11058120]
24. Jun (Transcription factor Jun) induces transcription of F1LQF2 [GEREDB; PMID 8344255]
25. Kmt2a induces transcription of F1LQF2 [ExTRI; PMID 20181089]
26. Lhx2 induces transcription of F1LQF2 [ExTRI; PMID 10825588]
27. Mef2a induces transcription of F1LQF2 [ExTRI; PMID 12663654]
28. Myod1 induces transcription of F1LQF2 [ExTRI; PMID 1324916]
29. Nfkb2 induces transcription of F1LQF2 [ExTRI; PMID 1423646]
30. Nfyb induces transcription of F1LQF2 [ExTRI; PMID 12697811]
31. Nr2e3 induces transcription of F1LQF2 [ExTRI; PMID 17612644]
32. Nr4a3 (Nuclear receptor subfamily 4 group A member 3) induces transcription of F1LQF2 [ExTRI; PMID 11137212]
33. Prdm1 induces transcription of F1LQF2 [ExTRI; PMID 17300840]
34. Rcor2 (REST corepressor 2) induces transcription of F1LQF2 [ExTRI; PMID 1423646]
35. Rel induces transcription of F1LQF2 [GEREDB; PMID 7983736]
36. Runx1 induces transcription of F1LQF2 [ExTRI; PMID 15699141]
37. Taf1 induces transcription of F1LQF2 [GEREDB; PMID 10744699]
38. Tshz1 induces transcription of F1LQF2 [ExTRI; PMID 8262966]
39. Ybx1 induces transcription of F1LQF2 [ExTRI; PMID 8163940]
40. Ybx1l1 induces transcription of F1LQF2 [ExTRI; PMID 8163940]
41. Zbtb7b induces transcription of F1LQF2 [ExTRI; PMID 24246226]
42. Zfx induces transcription of F1LQF2 [ExTRI; PMID 8657576]
43. Transcription factors without a cited paper, each regulates transcription of F1LQF2: A6IHU9, Egr1, Foxp1, Gata2, Hnf4a, Mitf, Tal1 [PAZAR, DoRothEA confidence D]; Atf2 [RegNetwork, TRED, DoRothEA confidence D]; Ets1 [ARACNe-GTEx, PAZAR, DoRothEA confidence D]